Carbohydrate-active enzymes of one genome, by CAZy family (locus or protein name [GenBank protein]).
Glycoside Hydrolases (GH) in 6 proteins; GlycosylTransferases (GT) in 22 proteins; Carbohydrate Esterases (CE) in 3 proteins; Carbohydrate-Binding Modules (CBM) in 5 proteins

GH23 (4): RZ64_03095 [AKO41021.1]; RZ64_05505 [AKO41425.1]; RZ64_06025 [AKO41512.1]; RZ64_07900 (MltC) [AKO41829.1]
GH102 (1): RZ64_06405 [AKO41924.1]
GHnc (1): RZ64_07610 [AKO41776.1]
GT2 (5): RZ64_01430 [AKO40729.1]; RZ64_03440 [AKO41083.1]; RZ64_03435 [AKO41894.1]; RZ64_01810 [AKO40793.1]; RZ64_04725 [AKO41293.1]
GT8 (1): RZ64_04285 (fragment) [AKO41217.1]
GT9 (3): RZ64_01730 [AKO40779.1]; RZ64_04730 [AKO41294.1]; RZ64_02515 [AKO40915.1]
GT19 (1): RZ64_03280 (LpxB) [AKO41055.1]
GT25 (1): RZ64_03425 [AKO41892.1]
GT26 (1): RZ64_07235 [AKO41717.1]
GT28 (1): RZ64_03200 (MurG) [AKO41041.1]
GT30 (1): RZ64_01775 [AKO41879.1]
GT41 (1): RZ64_07460 [AKO41751.1]
GT51 (1): RZ64_01660 [AKO40768.1]
GT56 (1): RZ64_07245 [AKO41719.1]
GT80 (1): RZ64_00200 [AKO40520.1]
GT119 (2): RZ64_00935 [AKO41875.1]; RZ64_07960 [AKO41840.1]
GT120 (1): RZ64_07240 [AKO41718.1]
GT129 (1): RZ64_03430 (fragment) [AKO41893.1]
CE9 (2): RZ64_07280 (NagA) [AKO41724.1]; RZ64_07285 (fragment) [AKO41725.1]
CE11 (1): RZ64_03170 (LpxC) [AKO41035.1]
CBM13 (1): RZ64_02870 (fragment) [AKO41888.1]
CBM50 (4): RZ64_02915 [AKO40991.1]; RZ64_02565 [AKO40925.1]; RZ64_02910 [AKO40990.1]; RZ64_01755 [AKO40784.1]

Together, these records describe [Haemophilus] ducreyi GU4.